Sphingolipid metabolism - Aethina tumida (small hive beetle)
KEGG pathway atd00600
Organism: Aethina tumida (small hive beetle) (Eukaryotes > Animals > Insects > Coleoptera)
Genes are placed on KEGG's reference pathway by orthology. The organism may not use every step.
Class: Metabolism > Lipid metabolism

Sphingosine biosynthesis (module M00099, complete in this genome)
Step 1: Palmitoyl-CoA => 3-Dehydrosphinganine. Palmitoyl-CoA + L-Serine <=> 3-Dehydrosphinganine + CoA + CO2 (R01281, EC 2.3.1.50). Catalysed by serine palmitoyltransferase: Spt-I (109602598), lace (109607075).
Step 2: 3-Dehydrosphinganine => Sphinganine. Sphinganine + NADP+ <=> 3-Dehydrosphinganine + NADPH + H+ (R02978, EC 1.1.1.102). Catalysed by 3-dehydrosphinganine reductase: 109601148.
Step 3: Sphinganine => Dihydroceramide. Acyl-CoA + Sphinganine <=> CoA + Dihydroceramide (R06517, EC 2.3.1.291). Catalysed by sphingoid base N-palmitoyltransferase: 109604206.
Step 4: Dihydroceramide => N-Acylsphingosine. Dihydroceramide + 2 Ferrocytochrome b5 + Oxygen + 2 H+ <=> N-Acylsphingosine + 2 Ferricytochrome b5 + 2 H2O (R06519, EC 1.14.19.17). Catalysed by sphingolipid 4-desaturase/C4-monooxygenase: ifc (109605776).
Step 5: N-Acylsphingosine => Sphingosine. N-Acylsphingosine + H2O <=> Fatty acid + Sphingosine (R01494, EC 3.5.1.23). Catalysed by neutral ceramidase: 109599867.

Sphingosine degradation (module M00100, complete in this genome)
Step 1: Sphingosine => Sphingosine 1-phosphate. Sphingosine + ATP <=> Sphingosine 1-phosphate + ADP (R01926, EC 2.7.1.91). Catalysed by sphingosine kinase: 109606128.
Step 2: Sphingosine 1-phosphate => Ethanolamine phosphate. Sphingosine 1-phosphate <=> Ethanolamine phosphate + Hexadecenal (R06516, EC 4.1.2.27). Catalysed by sphinganine-1-phosphate aldolase: 109594742.

Further reactions
N-Acylsphingosine => Glucosylceramide. UDP-glucose + N-Acylsphingosine <=> UDP + Glucosylceramide (R01497, EC 2.4.1.80). Catalysed by ceramide glucosyltransferase: 109597313.
Dihydroceramide => Sphinganine. Dihydroceramide + H2O <=> Fatty acid + Sphinganine (R06518, EC 3.5.1.23). Catalysed by neutral ceramidase: 109599867.
Sphinganine => Sphinganine 1-phosphate. ATP + Sphinganine <=> ADP + Sphinganine 1-phosphate (R02976, EC 2.7.1.91). Catalysed by sphingosine kinase: 109606128.
Sphinganine 1-phosphate => Ethanolamine phosphate. Sphinganine 1-phosphate <=> Ethanolamine phosphate + Hexadecanal (R02464, EC 4.1.2.27). Catalysed by sphinganine-1-phosphate aldolase: 109594742.
Sphinganine 1-phosphate => Sphinganine. Sphinganine 1-phosphate + H2O <=> Sphinganine + Orthophosphate (R06520, EC 3.1.3.4). Catalysed by phospholipid phosphatase: 109597443, 109597447, 109609197; sphingosine-1-phosphate phosphatase 1: 109604266.
Phytoceramide => Phytosphingosine. Phytoceramide + H2O <=> Fatty acid + Phytosphingosine (R06528, EC 3.5.1.23). Catalysed by neutral ceramidase: 109599867.
N-Acylsphingosine => Ceramide 1-phosphate. ATP + N-Acylsphingosine <=> ADP + Ceramide 1-phosphate (R01495, EC 2.7.1.138). Catalysed by ceramide kinase: 109599334.
Ceramide 1-phosphate => N-Acylsphingosine. Ceramide 1-phosphate + H2O <=> N-Acylsphingosine + Orthophosphate (R06522, EC 3.1.3.4). Catalysed by phospholipid phosphatase: 109597443, 109597447, 109609197; sphingosine-1-phosphate phosphatase 1: 109604266.
Sphingomyelin => N-Acylsphingosine. Sphingomyelin + H2O <=> N-Acylsphingosine + Choline phosphate (R02541, EC 3.1.4.12). Catalysed by sphingomyelin phosphodiesterase: 109597257, 109597745, 109600044, 109609058; sphingomyelin phosphodiesterase 2: 109597686.
N-Acylsphingosine <=> Sphingomyelin. N-Acylsphingosine + Phosphatidylcholine <=> Sphingomyelin + 1,2-Diacyl-sn-glycerol (R08969, EC 2.7.8.27). Catalysed by sphingomyelin synthase / ceramide phosphoethanolamine synthase / phosphatidylethanolamine phospholipase C: 109595189.
N-Acylsphingosine => Ceramide phosphoethanolamine. Phosphatidylethanolamine + N-Acylsphingosine <=> Ceramide phosphoethanolamine + 1,2-Diacyl-sn-glycerol (R13541, EC 2.7.8.48). Catalysed by sphingomyelin synthase / ceramide phosphoethanolamine synthase / phosphatidylethanolamine phospholipase C: 109595189; ceramide phosphoethanolamine synthase / phosphatidylethanolamine phospholipase C: 109596428.
Sphingosine => N-Acylsphingosine. Acyl-CoA + Sphingosine <=> CoA + N-Acylsphingosine (R01496, EC 2.3.1.291). Catalysed by sphingoid base N-palmitoyltransferase: 109604206.
Glucosylceramide => N-Acylsphingosine. Glucosylceramide + H2O <=> D-Glucose + N-Acylsphingosine (R01498, EC 3.2.1.45). Catalysed by glucosylceramidase: 109595666, 109597834, 109605797, 109607103, 109608627, 126266228; non-lysosomal glucosylceramidase: 109594825.
Gangliotriaosylceramide-II3 sulfate => Lactosylceramide sulfate. Gangliotriaosylceramide-II3 sulfate + H2O <=> Lactosylceramide sulfate + N-Acetyl-D-galactosamine (R12963, EC 3.2.1.52). Catalysed by hexosaminidase: Hexo1 (109595148), Hexo2 (109599141).
Sphingosine 1-phosphate => Sphingosine. Sphingosine 1-phosphate + H2O <=> Sphingosine + Orthophosphate (R06521, EC 3.1.3.4). Catalysed by phospholipid phosphatase: 109597443, 109597447, 109609197; sphingosine-1-phosphate phosphatase 1: 109604266.
Globoside => alpha-D-Galactosyl-(1->4)-beta-D-galactosyl-(1->4)-beta-D-glucosyl-(1<->1)-ceramide. alpha-D-Galactosyl-(1->4)-beta-D-galactosyl-(1->4)-beta-D-glucosyl-(1<->1)-ceramide + N-Acetyl-D-galactosamine <=> Globoside + H2O (R04184, EC 3.2.1.52). Catalysed by hexosaminidase: Hexo1, Hexo2.
N-Acetyl-D-galactosaminyl-(N-acetylneuraminyl)-D-galactosyl-D-glucosylceramide => GM3. N-Acetyl-D-galactosaminyl-(N-acetylneuraminyl)-D-galactosyl-D-glucosylceramide + H2O <=> GM3 + N-Acetyl-D-galactosamine (R04586, EC 3.2.1.52). Catalysed by hexosaminidase: Hexo1, Hexo2.
GA2 => Lactosylceramide. GA2 + H2O <=> Lactosylceramide + N-Acetyl-D-galactosamine (R03492, EC 3.2.1.52). Catalysed by hexosaminidase: Hexo1, Hexo2.
D-Glucosylsphingosine => Sphingosine. D-Glucosylsphingosine + H2O <=> D-Glucose + Sphingosine (R13178, EC 3.2.1.45). Catalysed by glucosylceramidase: 109595666, 109597834, 109605797, 109607103, 109608627, 126266228; non-lysosomal glucosylceramidase: 109594825.

Other genes on the map
109600759: ganglioside GM2 activator [K12383]

Modules complete in this genome
Sphingosine biosynthesis (M00099)
Sphingosine degradation (M00100)
Ceramide biosynthesis (M00094)
